Coenzyme A biosynthesis in Salipiger pallidus

Class: Cofactor biosynthesis. Proteins placed by automatic annotation (unreviewed entries).

Sub-pathway: CoA from (R)-pantothenate
Step 1 of 5: pantothenate kinase (EC 2.7.1.33). Genes: coaX (GCM10011415_04880, A0A8J2ZGX3)
  (R)-pantothenate + ATP = (R)-4'-phosphopantothenate + ADP + H(+) [RHEA:16373]
Step 3 of 5: phosphopantothenoylcysteine decarboxylase (EC 4.1.1.36); phosphopantothenate--cysteine ligase (CTP) (EC 6.3.2.5). Genes: coaBC (GCM10011415_32800, A0A8J2ZLV9)
  N-[(R)-4-phosphopantothenoyl]-L-cysteine + H(+) = (R)-4'-phosphopantetheine + CO2 [RHEA:16793]
  (R)-4'-phosphopantothenate + L-cysteine + CTP = N-[(R)-4-phosphopantothenoyl]-L-cysteine + CMP + diphosphate + H(+) [RHEA:19397]
Step 4 of 5: pantetheine-phosphate adenylyltransferase (EC 2.7.7.3). Genes: coaD (GCM10011415_03130, A0A8J3EEZ3)
  (R)-4'-phosphopantetheine + ATP + H(+) = 3'-dephospho-CoA + diphosphate [RHEA:19801]
Step 5 of 5: dephospho-CoA kinase (EC 2.7.1.24). Genes: coaE (GCM10011415_29870, A0A8J3EGU3)
  3'-dephospho-CoA + ATP = ADP + CoA + H(+) [RHEA:18245]
